Organism: Oryza sativa ssp. indica
Source: MapMan bin assignment (PLAZA 5.0)

Genes assigned to this bin (55):
OsR498G0307113400.01, OsR498G1119394800.01, OsR498G0102187500.01, OsR498G0306829300.01, OsR498G0102178300.01, OsR498G1220902400.01, OsR498G1221633300.01, OsR498G1220890000.01, OsR498G0307259900.01, OsR498G0714966300.01, OsR498G0511090200.01, OsR498G1120419600.01, OsR498G0509733200.01, OsR498G0510053600.01, OsR498G0305882800.01, OsR498G1220892900.01, OsR498G0102700800.01, OsR498G0101565900.01, OsR498G0815162300.01, OsR498G0816602800.01, OsR498G0714598000.01, OsR498G0511422000.01, OsR498G0204269800.01, OsR498G1119382300.01, OsR498G0511087400.01,
OsR498G0100120800.01, OsR498G0714764300.01, OsR498G0612919800.01, OsR498G1221156900.01, OsR498G0408817700.01, OsR498G1221152000.01, OsR498G0100668900.01, OsR498G0307176900.01, OsR498G0307029700.01, OsR498G0714421000.01, OsR498G0102721000.01, OsR498G0102722100.01, OsR498G0100625000.01, OsR498G0815079800.01, OsR498G1119377400.01, OsR498G1119404100.01, OsR498G1018621400.01, OsR498G0611699100.01, OsR498G1221021400.01, OsR498G0102700100.01, OsR498G0102270900.01, OsR498G0307178600.01, OsR498G0713795500.01, OsR498G1222061300.01, OsR498G0714992400.01,
OsR498G0203158500.01, OsR498G0305832300.01, OsR498G0205053100.01, OsR498G0102721800.01, OsR498G0204717000.01

MapMan bin: Multi-process regulation > calcium-dependent signalling > calcium sensor (CML)
Identifier: 27.7.2
Parent bin: Multi-process regulation > calcium-dependent signalling
